guanosine deoxyribonucleotides de novo biosynthesis I

Organism: Nelumbo nucifera
Source: SacredlotusCyc enzyme list, placed on PMN pathways by enzyme name (computationally predicted pathway/genome database)

Reactions in order:
1. GDP + a reduced thioredoxin => dGDP + an oxidized thioredoxin + H2O (EC 1.17.4.1; GDPREDUCT-RXN)
   enzyme: ribonucleoside-diphosphate reductase, encoded by LOC104592884, LOC104599944, LOC104612844, LOC104589604, LOC104591729
2. ATP + dGDP => ADP + dGTP (EC 2.7.4.6; DGDPKIN-RXN)
   no enzyme is linked to this step in the database

Genes (5): LOC104592884, LOC104599944, LOC104612844, LOC104589604, LOC104591729

Identifier: PWY-7226
Pathway class: Guanosine Deoxyribonucleotide De Novo Biosynthesis
Part of: superpathway of purine nucleotides de novo biosynthesis I; superpathway of guanosine nucleotides de novo biosynthesis I
Linked pathways: GDP -> guanosine ribonucleotides de novo biosynthesis
Evidence in the reference record: experimental

Summary (from the reference record of this pathway):
Once the ribonucleoside GDP is formed (see guanosine ribonucleotides de novo biosynthesis), it can be reduced to the deoxy form dGDP by the enzyme ribonucleoside diphosphate reductase. This enzyme can only accept ribonucleoside diphosphates, and are inacative with the mono- or triphosphate forms. dGDP is phosphorylated to the DNA precursor dGTP by the broad-substrate range nucleoside diphosphate kinase. This pathway is universal, and is found in archaea, bacteria, plants, fungi and animals.
